# Oxidative phosphorylation - Mycobacterium tuberculosis H37Rv
KEGG pathway mtv00190
Organism: Mycobacterium tuberculosis H37Rv (Prokaryotes > Bacteria > Actinomycetota > Mycobacterium)
Derived from the reference map by orthology, which does not show that the pathway is active here.
Class: Metabolism > Energy metabolism

[Reactions]
- Ubiquinone + NADH + H+ => Ubiquinol + NAD+. Ubiquinone + NADH + H+ + 4 H+ <=> Ubiquinol + NAD+ + 4 H+ (R11945, EC 7.1.1.2). Catalysed by NADH-quinone oxidoreductase subunit A: RVBD_3145; NADH-quinone oxidoreductase subunit B: RVBD_3146; NADH-quinone oxidoreductase subunit C: RVBD_3147.

[Modules complete in this genome]
- Fumarate reductase, prokaryotes (M00150)
- NADH:quinone oxidoreductase, prokaryotes (M00144)
- Succinate dehydrogenase, prokaryotes (M00149)
- Cytochrome bc1 complex respiratory unit (M00151)
- Cytochrome c oxidase, prokaryotes (M00155)
- F-type ATPase, prokaryotes and chloroplasts (M00157)
